Pathway: Vitamin B6 metabolism - Aquimarina muelleri
KEGG pathway amue00750
Organism: Aquimarina muelleri (Prokaryotes > Bacteria > Bacteroidota > Aquimarina)
Derived from the reference map by orthology, which does not show that the pathway is active here.
Only part of this genome's gene assignments is listed here.
Class: Metabolism > Metabolism of cofactors and vitamins

[Reactions]
2-Oxo-3-hydroxy-4-phosphobutanoate <=> O-Phospho-4-hydroxy-L-threonine. O-Phospho-4-hydroxy-L-threonine + 2-Oxoglutarate <=> 2-Oxo-3-hydroxy-4-phosphobutanoate + L-Glutamate (R05085, EC 2.6.1.52). Catalysed by phosphoserine aminotransferase: serC (ACSTS3_05190).
Pyridoxine phosphate => Pyridoxal phosphate. Pyridoxine phosphate + Oxygen <=> Hydrogen peroxide + Pyridoxal phosphate (R00278, EC 1.4.3.5). Catalysed by pyridoxamine 5'-phosphate oxidase: pdxH (ACSTS3_05620), pdxH (ACSTS3_20060).
Pyridoxine <=> Pyridoxal. Pyridoxine + Oxygen <=> Pyridoxal + Hydrogen peroxide (R01711, EC 1.4.3.5). Catalysed by pyridoxamine 5'-phosphate oxidase: pdxH.
Pyridoxamine phosphate => Pyridoxal phosphate. Pyridoxamine phosphate + H2O + Oxygen <=> Pyridoxal phosphate + Ammonia + Hydrogen peroxide (R00277, EC 1.4.3.5). Catalysed by pyridoxamine 5'-phosphate oxidase: pdxH.
Pyridoxamine <=> Pyridoxal. Pyridoxamine + H2O + Oxygen <=> Pyridoxal + Ammonia + Hydrogen peroxide (R01710, EC 1.4.3.5). Catalysed by pyridoxamine 5'-phosphate oxidase: pdxH.
